L-rhamnose degradation in Bacteroides reticulotermitis JCM 10512

Class: Carbohydrate degradation. Proteins placed by automatic annotation (unreviewed entries).

Sub-pathway: glycerone phosphate from L-rhamnose
Step 1 of 3: L-rhamnose isomerase (EC 5.3.1.14). Genes: rhaA (JCM10512_2907, W4UUS1)
  L-rhamnopyranose = L-rhamnulose [RHEA:23160]
Step 2 of 3: rhamnulokinase (EC 2.7.1.5). Genes: rhaB (JCM10512_2906, W4UUF7)
  L-rhamnulose + ATP = L-rhamnulose 1-phosphate + ADP + H(+) [RHEA:20117]
